Fructose and mannose metabolism in Ruminococcus bicirculans 80 3
Subsystem of AGORA2 Ruminococcus bicirculans 80 3, a genome-scale metabolic model of Ruminococcus bicirculans 80 3, version 2.01. It holds 7 reactions and 7 genes.

- D-Fructose 1-phosphate <-> Dihydroxyacetone phosphate + D-Glyceraldehyde in the cytosol. D-Fructose 1-Phosphate D-Glyceraldehyde-3-Phosphate-Lyase (EC 4.1.2.13), encoded by 1160721.6.peg.823.
- ATP + D-Mannose -> ADP + proton + D-Mannose 6-phosphate in the cytosol. Hexokinase (D-Mannose:ATP) (EC 2.7.1.1, 2.7.1.7), no gene assigned.
- D-Mannose 6-phosphate <-> D-Fructose 6-phosphate in the cytosol. Mannose-6-Phosphate Isomerase (EC 5.3.1.8), encoded by 1160721.6.peg.644.
- D-Mannose 1-phosphate <-> D-Mannose 6-phosphate in the cytosol. Phosphomannomutase (EC 5.4.2.8), encoded by 1160721.6.peg.1985.
- Water + mannotriose (beta-1,4) <-> D-Galactose + Melibiose in the cytosol. Alpha-galactosidase (EC 3.2.1.22), encoded by 1160721.6.peg.2322 or 1160721.6.peg.1845.
- D-glucose <-> D-Fructose in the cytosol. xylose isomerase (EC 5.3.1.5), encoded by 1160721.6.peg.85.
- ATP + D-Fructose -> ADP + D-Fructose 6-phosphate + proton in the cytosol. Hexokinase (D-Fructose:ATP) (EC 2.7.1.1, 2.7.1.4), encoded by 1160721.6.peg.619.

Genes: 1160721.6.peg.823, 1160721.6.peg.619, 1160721.6.peg.644, 1160721.6.peg.2322, 1160721.6.peg.1845, 1160721.6.peg.1985, 1160721.6.peg.85